Organism: Mus musculus (translated from human by orthology)

Regulation collected from pathway and interaction resources:
1. Phosphorylation at Ser382 by [this gene product] [PhosphoSite]

Target: Dclk1
Identifier: Q9JLM8
Protein name: Serine/threonine-protein kinase DCLK1